A KEGG organism pathway
Organism: Moraxella nonliquefaciens (Prokaryotes > Bacteria > other Gammaproteobacteria > Moraxella)
Derived from the reference map by orthology, which does not show that the pathway is active here.
Only part of this genome's gene assignments is listed here.

[Genes]
rpoA (I6G26_02215): DNA-directed RNA polymerase subunit alpha [K03040; EC 2.7.7.6]
rpoB (I6G26_09575): DNA-directed RNA polymerase subunit beta [K03043; EC 2.7.7.6]
rpoC (I6G26_09570): DNA-directed RNA polymerase subunit beta' [K03046; EC 2.7.7.6]
I6G26_10920: hypothetical protein [K03048]
rpoZ (I6G26_04965): DNA-directed RNA polymerase subunit omega [K03060; EC 2.7.7.6]

The pathway described above: RNA polymerase - Moraxella nonliquefaciens
KEGG pathway mnn03020
Class: Genetic Information Processing > Transcription
